Organism: Marilutibacter spongiae. Proteins placed by automatic annotation (unreviewed entries).

Member: thymidylate synthase (EC 2.1.1.45). Genes: thyA (H4F98_01435, A0A7W3TJ14)
  dUMP + (6R)-5,10-methylene-5,6,7,8-tetrahydrofolate = 7,8-dihydrofolate + dTMP [RHEA:12104]

Pathway: dTTP biosynthesis (pyrimidine metabolism) in Marilutibacter spongiae.
